Glutathione metabolism - Bacteroides zhangwenhongii
KEGG pathway bza00480
Organism: Bacteroides zhangwenhongii (Prokaryotes > Bacteria > Bacteroidota > Bacteroides)
Derived from the reference map by orthology, which does not show that the pathway is active here.
Only part of this genome's gene assignments is listed here.
Class: Metabolism > Metabolism of other amino acids

[Reactions]
- NADP+ => NADPH. Isocitrate + NADP+ <=> 2-Oxoglutarate + CO2 + NADPH + H+ (R00267, EC 1.1.1.42). Catalysed by isocitrate dehydrogenase: icd (ACNOHN_23785).
- NADP+ => NADPH. 6-Phospho-D-gluconate + NADP+ <=> D-Ribulose 5-phosphate + CO2 + NADPH + H+ (R01528, EC 1.1.1.44). Catalysed by 6-phosphogluconate dehydrogenase: gnd (ACNOHN_18965).
- NADP+ => NADPH. beta-D-Glucose 6-phosphate + NADP+ <=> D-Glucono-1,5-lactone 6-phosphate + NADPH + H+ (R02736, EC 1.1.1.363, 1.1.1.49). Catalysed by glucose-6-phosphate 1-dehydrogenase: zwf (ACNOHN_18960).
